Pathway: Oxidative phosphorylation - Helicobacter apodemus
KEGG pathway had00190
Organism: Helicobacter apodemus (Prokaryotes > Bacteria > Campylobacterota > Helicobacter)
The steps and any description are KEGG's general ones. This genome's genes are matched to them by orthology.
Only part of this genome's gene assignments is listed here.
Class: Metabolism > Energy metabolism

## Reactions
  Succinate + Quinone => Fumarate + Hydroquinone. Quinone + Succinate <=> Hydroquinone + Fumarate (R02164, EC 1.3.5.1). Catalysed by succinate dehydrogenase flavoprotein subunit: CDV25_00890; succinate dehydrogenase iron-sulfur subunit: frdB (CDV25_00885); succinate dehydrogenase subunit C: CDV25_00895.
  Ubiquinone + NADH + H+ => Ubiquinol + NAD+. Ubiquinone + NADH + H+ + 4 H+ <=> Ubiquinol + NAD+ + 4 H+ (R11945, EC 7.1.1.2). Catalysed by NADH-quinone oxidoreductase subunit B: CDV25_02570; NADH-quinone oxidoreductase subunit I: CDV25_02535; NADH-quinone oxidoreductase subunit J: CDV25_02530; NADH-quinone oxidoreductase subunit L: CDV25_02520; NADH-quinone oxidoreductase subunit N: CDV25_02510.

## Other genes on the map
  ccoN (CDV25_07790): cytochrome c oxidase cbb3-type subunit I [K00404; EC 7.1.1.9]
  ccoO (CDV25_07785): cytochrome c oxidase cbb3-type subunit II [K00405]
  petA (CDV25_00405): ubiquinol-cytochrome c reductase iron-sulfur subunit [K00411; EC 7.1.1.8]
  CDV25_00410: cytochrome b [K00412]
  cydB (CDV25_09625): cytochrome bd ubiquinol oxidase subunit II [K00426; EC 7.1.1.7]
  atpE (CDV25_07015): F-type H+-transporting ATPase subunit c [K02110]
  atpA (CDV25_03010): F-type H+/Na+-transporting ATPase subunit alpha [K02111; EC 7.1.2.2, 7.2.2.1]
  CDV25_05330: cytochrome C [K08738]
  ppk2 (CDV25_09365): polyphosphate kinase [K22468; EC 2.7.4.34]

## Modules complete in this genome
  Cytochrome c oxidase, cbb3-type (M00156)
  NADH:quinone oxidoreductase, prokaryotes (M00144)
  Cytochrome bc1 complex respiratory unit (M00151)
